Organism: Thermodesulfobacterium geofontis OPF15, genome GCF_000215975.1 (Thermodesulfobacteriota); 4 of 9 orthologous groups of one pathway present.

- UbiA, 4-hydroxybenzoate polyprenyltransferase (COG0382; EC 2.5.1.39): TOPB45_RS01135 (WP_013909036.1, 292 aa)
- UbiD, 3-polyprenyl-4-hydroxybenzoate decarboxylase catalytic subunit (COG0043; EC 4.1.1.98): TOPB45_RS02930 (WP_013909363.1, 489 aa)
- UbiX, 3-polyprenyl-4-hydroxybenzoate decarboxylase partner subunit (COG0163; EC 2.5.1.129): TOPB45_RS07535 (WP_013910240.1, 190 aa)
- UbiG, 2-polyprenyl-6-hydroxyphenol methylase (COG2227; EC 2.1.1.222): TOPB45_RS06930 (WP_013910123.1, 713 aa)
Not found in this genome: UbiC (COG3161), UbiH (COG0654), AarF (COG0661), COQ7 (COG2941), COQ4 (COG5031)

Pathway or system: Ubiquinone biosynthesis.
